Exchange and demand reactions in Actinomadura rubrobrunea NBRC 15275
Subsystem of EMBL GEMs Actinomadura rubrobrunea NBRC 15275, a genome-scale metabolic model of Actinomadura rubrobrunea NBRC 15275. It holds 198 reactions.

Boundary reactions, extracellular space, both ways: (S)-Propane-1,2-diol; D-Glucose; H2O; 2-Dehydro-D-gluconate; H+; 2 Hydroxymethyl phenol; 3,4-Dihydroxybenzoate; L-Leucine; 3 Hydroxyphenylacetic acid; 4-Hydroxybenzaldehyde; 4-Hydroxybenzoate; L-Alanine; Chloride; Dextrin; Starch; L-Arabinose; L Arabinitol; 4-Aminobutanoate; Acetaldehyde; Acetate; Choline; Phosphate; Acetyl-cystine-bimane; Adenosine; Inosine; Ammonium; Adenine; Acetamide; 2-Oxoglutarate; L-Malate; D-Alanyl-D-alanine; L-Asparagine; L-Cysteine; D-Alanine; L-Glutamine; Glycine; L-Serine; L-Threonine; L-Arginine; Allantoin; AMP; Cys-Gly; Maltose; D Arabinose; Fe3+; Arbutin; L-Lysine; Ornithine; L-Aspartate; Arsenite; Arsenate; Potassium; L-Proline; Beta-Alanine; Cellobiose; Methanol; Bimane; Butanesulfonate; Butanesulfonate; Butyrate (n-C4:0); Benzaldehyde; Benzoate; Calcium; Cellulose (n=4 repeating units); Citrate; Magnesium; Mn2+; Co2+; Zinc; Succinate; Formate; Oxalate; CMP; CO2; L-Carnitine; Cytosine; Cu2+; Cu+; O2; L-Glutamate; Deoxyadenosine; DAMP; Decanoate (n-C10:0); DCMP; Deoxycytidine; Dodecanoate (n-C12:0); 2-Dehydro-3-deoxy-D-gluconate; DGMP; Deoxyguanosine; Deoxyribose; D-Serine; DTMP; Celluose (n=500 repeating units, beta-1,4 glc); D-Galacturonate; Octadecenoate (n-C18:1); Tetradecanoate (n-C14:0); Ethanolamine; Ethanesulfonate; Ethanesulfonate; Ethanol; H2; Fe2+; Enterochelin; D-Fructose; Fumarate; L-Galactonate; Reduced glutathione; D Gluconate; D-Glucuronate; Beta-1,3/1,4-glucan (Barley, n=1500, Glc beta1->3,4 Glc); Beta-1,3/1,4-glucan (Barley, n=6, Glc beta1->3,4 Glc); Beta-1,3/1,4-glucan (Barley, n=4, Glc beta1->3,4 Glc); Glycerol 3-phosphate; D-Glyceraldehyde; Glycine betaine; Glycogen; Glycerol; GMP; Guanosine; Guanine; Hydrogen sulfide; 3-hydroxycinnamic acid; Protoheme; Hexanesulfonate; L-Histidine; 4-Hydroxyphenylacetate; 3-(3-hydroxy-phenyl)propionate; Hydroquinone; Hypoxanthine; Taurine; Isobutyrate; L-Isoleucine; IMP; Isethionic acid; Isethionate; Lactose; L-Lactate; Laminaribiose; Laminarin (n=30 repeat units, beta -1,3 glc); Maltoheptaose; Two linked disacharide pentapeptide murein units (uncrosslinked, middle of chain); Two disacharide linked murein units, pentapeptide crosslinked tetrapeptide (A2pm->D-ala) (middle of chain); Two disacharide linked murein units, pentapeptide corsslinked tripeptide (A2pm->A2pm) (middle of chain); Three linked disacharide pentapeptide murein units (uncrosslinked, middle of chain); Three disacharide linked murein units (pentapeptide crosslinked tetrapeptide (A2pm->D-ala) tetrapeptide corsslinked tetrapeptide (A2pm->D-ala)) (middle of chain); L-Methionine; Undecaprenyl-diphospho-N-acetylmuramoyl-(N-acetylglucosamine)-L-ala-D-glu-meso-2,6-diaminopimeloyl-D-ala-D-ala; Undecaprenyl diphosphate; Methanesulfonate; Nitrous oxide.
Boundary reactions, extracellular space, both ways: Nitrite; UMP; Nitrate; Nitric oxide; Undecaprenyl diphosphate galactose-rhamnose-mannose-abequose-acetyl; Octanoate (n-C8:0); Phenylacetic acid; Phthiocerol dimycocerosate A (Mtb); (R)-Pantothenate; Propionate (n-C3:0); L-Prolinylglycine; Putrescine; Pyruvate; Sulfate; Urate; L-Valine; Spermidine; Urea; D-Ribose; L-Rhamnose; Salmochelin-S4; Salicin; D-Sorbitol; Shikimate; Sulfur; Sucrose; Sulfoacetate; Sulfoacetate; D-tartrate; Thymidine; Toluene; Trehalose; Uracil; Vanillin; Xanthine; Xanthosine 5'-phosphate; Xanthosine; Xylan (12 backbone units, 3 glcur side chain); Xylan (4 backbone units, 1 glcur side chain); Xylan (8 backbone units, 2 glcur side chain); Xylotriose; D-Xylose; Xylobiose; L-Xylulose.
Boundary reactions, cytosol, leaves the system: 4-Hydroxy-benzyl alcohol; 5'-deoxyribose; Lipoate (protein bound); Siroheme.